A KEGG organism pathway
Organism: Moraxella nasovis (Prokaryotes > Bacteria > other Gammaproteobacteria > Moraxella)
The steps and any description are KEGG's general ones. This genome's genes are matched to them by orthology.

Reaction sequence 1
Step 1: Acetyl-[acyl-carrier protein] + Malonyl-[acyl-carrier protein] => Acetoacetyl-[acp]. Acetyl-[acyl-carrier protein] + Malonyl-[acyl-carrier protein] <=> Acetoacetyl-[acp] + CO2 + Acyl-carrier protein (R04355, EC 2.3.1.179, 2.3.1.41). Catalysed by 3-oxoacyl-[acyl-carrier-protein] synthase I: LU293_03780; 3-oxoacyl-[acyl-carrier-protein] synthase II: fabF (LU293_04950).
Step 2: Acetoacetyl-[acp] <=> (3R)-3-Hydroxybutanoyl-[acyl-carrier protein]. (3R)-3-Hydroxybutanoyl-[acyl-carrier protein] + NADP+ <=> Acetoacetyl-[acp] + NADPH + H+ (R04533, EC 1.1.1.100). Catalysed by 3-oxoacyl-[acyl-carrier protein] reductase: fabG (LU293_06255), LU293_08415.
Step 3: (3R)-3-Hydroxybutanoyl-[acyl-carrier protein] <=> But-2-enoyl-[acyl-carrier protein]. (3R)-3-Hydroxybutanoyl-[acyl-carrier protein] <=> But-2-enoyl-[acyl-carrier protein] + H2O (R04428, EC 4.2.1.59). Catalysed by 3-hydroxyacyl-[acyl-carrier-protein] dehydratase: fabZ (LU293_01310).
Step 4: But-2-enoyl-[acyl-carrier protein] <=> Butyryl-[acp]. Butyryl-[acp] + NAD+ <=> But-2-enoyl-[acyl-carrier protein] + NADH + H+ (R04429, EC 1.3.1.9). Catalysed by enoyl-[acyl-carrier protein] reductase I: LU293_08470. Alternatively: Butyryl-[acp] + NADP+ <=> But-2-enoyl-[acyl-carrier protein] + NADPH + H+ (R04430, EC 1.3.1.10). Catalysed by enoyl-[acyl-carrier protein] reductase I: LU293_08470.
Step 5: Butyryl-[acp] + Malonyl-[acyl-carrier protein] => 3-Oxohexanoyl-[acp]. Butyryl-[acp] + Malonyl-[acyl-carrier protein] <=> 3-Oxohexanoyl-[acp] + CO2 + Acyl-carrier protein (R04952, EC 2.3.1.179, 2.3.1.41). Catalysed by 3-oxoacyl-[acyl-carrier-protein] synthase I: LU293_03780; 3-oxoacyl-[acyl-carrier-protein] synthase II: fabF.
Step 6: 3-Oxohexanoyl-[acp] <=> (3R)-3-Hydroxyhexanoyl-[acyl-carrier protein]. (3R)-3-Hydroxyhexanoyl-[acyl-carrier protein] + NADP+ <=> 3-Oxohexanoyl-[acp] + NADPH + H+ (R04953, EC 1.1.1.100). Catalysed by 3-oxoacyl-[acyl-carrier protein] reductase: fabG, LU293_08415.
Step 7: (3R)-3-Hydroxyhexanoyl-[acyl-carrier protein] <=> trans-Hex-2-enoyl-[acp]. (3R)-3-Hydroxyhexanoyl-[acyl-carrier protein] <=> trans-Hex-2-enoyl-[acp] + H2O (R04954, EC 4.2.1.59). Catalysed by 3-hydroxyacyl-[acyl-carrier-protein] dehydratase: fabZ.
Step 8: trans-Hex-2-enoyl-[acp] <=> Hexanoyl-[acp]. Hexanoyl-[acp] + NAD+ <=> trans-Hex-2-enoyl-[acp] + NADH + H+ (R04955, EC 1.3.1.9). Catalysed by enoyl-[acyl-carrier protein] reductase I: LU293_08470. Alternatively: Hexanoyl-[acp] + NADP+ <=> trans-Hex-2-enoyl-[acp] + NADPH + H+ (R04956, EC 1.3.1.10). Catalysed by enoyl-[acyl-carrier protein] reductase I: LU293_08470.
Step 9: Hexanoyl-[acp] + Malonyl-[acyl-carrier protein] => 3-Oxooctanoyl-[acp]. Hexanoyl-[acp] + Malonyl-[acyl-carrier protein] <=> 3-Oxooctanoyl-[acp] + CO2 + Acyl-carrier protein (R04957, EC 2.3.1.179, 2.3.1.41). Catalysed by 3-oxoacyl-[acyl-carrier-protein] synthase I: LU293_03780; 3-oxoacyl-[acyl-carrier-protein] synthase II: fabF.
Step 10: 3-Oxooctanoyl-[acp] <=> (3R)-3-Hydroxyoctanoyl-[acyl-carrier protein]. (3R)-3-Hydroxyoctanoyl-[acyl-carrier protein] + NADP+ <=> 3-Oxooctanoyl-[acp] + NADPH + H+ (R04536, EC 1.1.1.100). Catalysed by 3-oxoacyl-[acyl-carrier protein] reductase: fabG, LU293_08415.
Step 11: (3R)-3-Hydroxyoctanoyl-[acyl-carrier protein] <=> trans-Oct-2-enoyl-[acp]. (3R)-3-Hydroxyoctanoyl-[acyl-carrier protein] <=> trans-Oct-2-enoyl-[acp] + H2O (R04537, EC 4.2.1.59). Catalysed by 3-hydroxyacyl-[acyl-carrier-protein] dehydratase: fabZ.
Step 12: trans-Oct-2-enoyl-[acp] <=> Octanoyl-[acp]. Octanoyl-[acp] + NAD+ <=> trans-Oct-2-enoyl-[acp] + NADH + H+ (R04958, EC 1.3.1.9). Catalysed by enoyl-[acyl-carrier protein] reductase I: LU293_08470. Alternatively: Octanoyl-[acp] + NADP+ <=> trans-Oct-2-enoyl-[acp] + NADPH + H+ (R04959, EC 1.3.1.10). Catalysed by enoyl-[acyl-carrier protein] reductase I: LU293_08470.
Step 13: Octanoyl-[acp] + Malonyl-[acyl-carrier protein] => 3-Oxodecanoyl-[acp]. Octanoyl-[acp] + Malonyl-[acyl-carrier protein] <=> 3-Oxodecanoyl-[acp] + CO2 + Acyl-carrier protein (R04960, EC 2.3.1.179, 2.3.1.41). Catalysed by 3-oxoacyl-[acyl-carrier-protein] synthase I: LU293_03780; 3-oxoacyl-[acyl-carrier-protein] synthase II: fabF.
Step 14: 3-Oxodecanoyl-[acp] <=> (3R)-3-Hydroxydecanoyl-[acyl-carrier protein]. (3R)-3-Hydroxydecanoyl-[acyl-carrier protein] + NADP+ <=> 3-Oxodecanoyl-[acp] + NADPH (R04534, EC 1.1.1.100). Catalysed by 3-oxoacyl-[acyl-carrier protein] reductase: fabG, LU293_08415.
Step 15: (3R)-3-Hydroxydecanoyl-[acyl-carrier protein] <=> trans-Dec-2-enoyl-[acp]. (3R)-3-Hydroxydecanoyl-[acyl-carrier protein] <=> trans-Dec-2-enoyl-[acp] + H2O (R04535, EC 4.2.1.59). Catalysed by 3-hydroxyacyl-[acyl-carrier-protein] dehydratase: fabZ.
Step 16: trans-Dec-2-enoyl-[acp] <=> Decanoyl-[acp]. Decanoyl-[acp] + NAD+ <=> trans-Dec-2-enoyl-[acp] + NADH + H+ (R04961, EC 1.3.1.9). Catalysed by enoyl-[acyl-carrier protein] reductase I: LU293_08470. Alternatively: Decanoyl-[acp] + NADP+ <=> trans-Dec-2-enoyl-[acp] + NADPH + H+ (R04962, EC 1.3.1.10). Catalysed by enoyl-[acyl-carrier protein] reductase I: LU293_08470.
Step 17: Decanoyl-[acp] + Malonyl-[acyl-carrier protein] => 3-Oxododecanoyl-[acp]. Decanoyl-[acp] + Malonyl-[acyl-carrier protein] <=> 3-Oxododecanoyl-[acp] + CO2 + Acyl-carrier protein (R04963, EC 2.3.1.179, 2.3.1.41). Catalysed by 3-oxoacyl-[acyl-carrier-protein] synthase I: LU293_03780; 3-oxoacyl-[acyl-carrier-protein] synthase II: fabF.
Step 18: 3-Oxododecanoyl-[acp] <=> (3R)-3-Hydroxydodecanoyl-[acyl-carrier protein]. (3R)-3-Hydroxydodecanoyl-[acyl-carrier protein] + NADP+ <=> 3-Oxododecanoyl-[acp] + NADPH + H+ (R04964, EC 1.1.1.100). Catalysed by 3-oxoacyl-[acyl-carrier protein] reductase: fabG, LU293_08415.
Step 19: (3R)-3-Hydroxydodecanoyl-[acyl-carrier protein] <=> trans-Dodec-2-enoyl-[acp]. (3R)-3-Hydroxydodecanoyl-[acyl-carrier protein] <=> trans-Dodec-2-enoyl-[acp] + H2O (R04965, EC 4.2.1.59). Catalysed by 3-hydroxyacyl-[acyl-carrier-protein] dehydratase: fabZ.
Step 20: trans-Dodec-2-enoyl-[acp] <=> Dodecanoyl-[acyl-carrier protein]. Dodecanoyl-[acyl-carrier protein] + NAD+ <=> trans-Dodec-2-enoyl-[acp] + NADH + H+ (R04724, EC 1.3.1.9). Catalysed by enoyl-[acyl-carrier protein] reductase I: LU293_08470. Alternatively: Dodecanoyl-[acyl-carrier protein] + NADP+ <=> trans-Dodec-2-enoyl-[acp] + NADPH + H+ (R04725, EC 1.3.1.10). Catalysed by enoyl-[acyl-carrier protein] reductase I: LU293_08470.
Step 21: Dodecanoyl-[acyl-carrier protein] + Malonyl-[acyl-carrier protein] => 3-Oxotetradecanoyl-[acp]. Dodecanoyl-[acyl-carrier protein] + Malonyl-[acyl-carrier protein] <=> 3-Oxotetradecanoyl-[acp] + CO2 + Acyl-carrier protein (R04726, EC 2.3.1.179, 2.3.1.41). Catalysed by 3-oxoacyl-[acyl-carrier-protein] synthase I: LU293_03780; 3-oxoacyl-[acyl-carrier-protein] synthase II: fabF.
Step 22: 3-Oxotetradecanoyl-[acp] <=> (3R)-3-Hydroxytetradecanoyl-[acyl-carrier protein]. (3R)-3-Hydroxytetradecanoyl-[acyl-carrier protein] + NADP+ <=> 3-Oxotetradecanoyl-[acp] + NADPH + H+ (R04566, EC 1.1.1.100). Catalysed by 3-oxoacyl-[acyl-carrier protein] reductase: fabG, LU293_08415.
Step 23: (3R)-3-Hydroxytetradecanoyl-[acyl-carrier protein] <=> trans-Tetradec-2-enoyl-[acp]. (3R)-3-Hydroxytetradecanoyl-[acyl-carrier protein] <=> trans-Tetradec-2-enoyl-[acp] + H2O (R04568, EC 4.2.1.59). Catalysed by 3-hydroxyacyl-[acyl-carrier-protein] dehydratase: fabZ.
Step 24: trans-Tetradec-2-enoyl-[acp] <=> Tetradecanoyl-[acp]. Tetradecanoyl-[acp] + NAD+ <=> trans-Tetradec-2-enoyl-[acp] + NADH + H+ (R04966, EC 1.3.1.9). Catalysed by enoyl-[acyl-carrier protein] reductase I: LU293_08470. Alternatively: Tetradecanoyl-[acp] + NADP+ <=> trans-Tetradec-2-enoyl-[acp] + NADPH + H+ (R04967, EC 1.3.1.10). Catalysed by enoyl-[acyl-carrier protein] reductase I: LU293_08470.
Step 25: Tetradecanoyl-[acp] + Malonyl-[acyl-carrier protein] => 3-Oxohexadecanoyl-[acp]. Tetradecanoyl-[acp] + Malonyl-[acyl-carrier protein] <=> 3-Oxohexadecanoyl-[acp] + CO2 + Acyl-carrier protein (R04968, EC 2.3.1.179, 2.3.1.41). Catalysed by 3-oxoacyl-[acyl-carrier-protein] synthase I: LU293_03780; 3-oxoacyl-[acyl-carrier-protein] synthase II: fabF.
Step 26: 3-Oxohexadecanoyl-[acp] <=> (3R)-3-Hydroxypalmitoyl-[acyl-carrier protein]. (3R)-3-Hydroxypalmitoyl-[acyl-carrier protein] + NADP+ <=> 3-Oxohexadecanoyl-[acp] + NADPH + H+ (R04543, EC 1.1.1.100). Catalysed by 3-oxoacyl-[acyl-carrier protein] reductase: fabG, LU293_08415.
Step 27: (3R)-3-Hydroxypalmitoyl-[acyl-carrier protein] <=> trans-Hexadec-2-enoyl-[acp]. (3R)-3-Hydroxypalmitoyl-[acyl-carrier protein] <=> trans-Hexadec-2-enoyl-[acp] + H2O (R04544, EC 4.2.1.59). Catalysed by 3-hydroxyacyl-[acyl-carrier-protein] dehydratase: fabZ.
Step 28: trans-Hexadec-2-enoyl-[acp] <=> Hexadecanoyl-[acp]. Hexadecanoyl-[acp] + NAD+ <=> trans-Hexadec-2-enoyl-[acp] + NADH + H+ (R04969, EC 1.3.1.9). Catalysed by enoyl-[acyl-carrier protein] reductase I: LU293_08470. Alternatively: Hexadecanoyl-[acp] + NADP+ <=> trans-Hexadec-2-enoyl-[acp] + NADPH + H+ (R04970, EC 1.3.1.10). Catalysed by enoyl-[acyl-carrier protein] reductase I: LU293_08470.

Reaction sequence 2 (genes listed for only part of it)
Step 1: Acetyl-CoA <=> Malonyl-CoA. ATP + Acetyl-CoA + HCO3- <=> ADP + Orthophosphate + Malonyl-CoA (R00742, EC 6.4.1.2). Catalysed by acetyl-CoA carboxylase, biotin carboxylase subunit: accC (LU293_01715), accC (LU293_09100); acetyl-CoA carboxylase carboxyl transferase subunit alpha: LU293_06620; acetyl-CoA carboxylase carboxyl transferase subunit beta: accD (LU293_07255); acetyl-CoA carboxylase biotin carboxyl carrier protein: accB (LU293_01710), accB (LU293_09105).
Step 2: Malonyl-CoA => Malonyl-[acyl-carrier protein]. Malonyl-CoA + Acyl-carrier protein <=> CoA + Malonyl-[acyl-carrier protein] (R01626, EC 2.3.1.39). Catalysed by [acyl-carrier-protein] S-malonyltransferase: fabD (LU293_06250).
Step 3: From the substrate of step 1: Acetyl-CoA => Acetyl-[acyl-carrier protein]. Reaction R01624. No gene is listed for this step.
Step 4: Acetyl-[acyl-carrier protein] + Malonyl-[acyl-carrier protein] => Acetoacetyl-[acp]. Reaction R04355 (LU293_03780, fabF), as in step 1 of reaction sequence 1.

Further reactions
- Hexadecanoic acid => Palmitoyl-CoA. ATP + Hexadecanoic acid + CoA <=> AMP + Palmitoyl-CoA + Diphosphate (R01280, EC 6.2.1.3). Catalysed by long-chain-fatty-acid---CoA ligase: LU293_02055.
- Acyl-[acyl-carrier protein] + Malonyl-[acyl-carrier protein] => 3-Oxoacyl-[acyl-carrier protein]. Acyl-[acyl-carrier protein] + Malonyl-[acyl-carrier protein] <=> 3-Oxoacyl-[acyl-carrier protein] + CO2 + Acyl-carrier protein (R02768, EC 2.3.1.179, 2.3.1.41). Catalysed by 3-oxoacyl-[acyl-carrier-protein] synthase I: LU293_03780; 3-oxoacyl-[acyl-carrier-protein] synthase II: fabF.
- 3-Oxoacyl-[acyl-carrier protein] <=> (3R)-3-Hydroxyacyl-[acyl-carrier protein]. (3R)-3-Hydroxyacyl-[acyl-carrier protein] + NADP+ <=> 3-Oxoacyl-[acyl-carrier protein] + NADPH + H+ (R02767, EC 1.1.1.100). Catalysed by 3-oxoacyl-[acyl-carrier protein] reductase: fabG, LU293_08415.
- (3R)-3-Hydroxyacyl-[acyl-carrier protein] <=> trans-2,3-Dehydroacyl-[acyl-carrier protein]. (3R)-3-Hydroxyacyl-[acyl-carrier protein] <=> trans-2,3-Dehydroacyl-[acyl-carrier protein] + H2O (R10208, EC 4.2.1.59). Catalysed by 3-hydroxyacyl-[acyl-carrier-protein] dehydratase: fabZ.
- trans-2,3-Dehydroacyl-[acyl-carrier protein] <=> Acyl-[acyl-carrier protein]. Acyl-[acyl-carrier protein] + NAD+ <=> trans-2,3-Dehydroacyl-[acyl-carrier protein] + NADH + H+ (R01403, EC 1.3.1.9). Catalysed by enoyl-[acyl-carrier protein] reductase I: LU293_08470.
- trans-2,3-Dehydroacyl-[acyl-carrier protein] <=> Acyl-[acyl-carrier protein]. Acyl-[acyl-carrier protein] + NADP+ <=> trans-2,3-Dehydroacyl-[acyl-carrier protein] + NADPH + H+ (R01404, EC 1.3.1.10). Catalysed by enoyl-[acyl-carrier protein] reductase I: LU293_08470.
- Hexadecanoyl-[acp] + Malonyl-[acyl-carrier protein] => 3-Oxostearoyl-[acp]. Hexadecanoyl-[acp] + Malonyl-[acyl-carrier protein] <=> 3-Oxostearoyl-[acp] + Acyl-carrier protein + CO2 (R07762, EC 2.3.1.179, 2.3.1.41). Catalysed by 3-oxoacyl-[acyl-carrier-protein] synthase I: LU293_03780; 3-oxoacyl-[acyl-carrier-protein] synthase II: fabF.
- 3-Oxostearoyl-[acp] <=> (3R)-3-Hydroxyoctadecanoyl-[acyl-carrier protein]. 3-Oxostearoyl-[acp] + NADPH + H+ <=> (3R)-3-Hydroxyoctadecanoyl-[acyl-carrier protein] + NADP+ (R07763, EC 1.1.1.100). Catalysed by 3-oxoacyl-[acyl-carrier protein] reductase: fabG, LU293_08415.
- (3R)-3-Hydroxyoctadecanoyl-[acyl-carrier protein] <=> (2E)-Octadecenoyl-[acp]. (3R)-3-Hydroxyoctadecanoyl-[acyl-carrier protein] <=> (2E)-Octadecenoyl-[acp] + H2O (R07764, EC 2.3.1.-, 4.2.1.-). Catalysed by 3-hydroxyacyl-[acyl-carrier-protein] dehydratase: fabZ.
- (2E)-Octadecenoyl-[acp] <=> Octadecanoyl-[acyl-carrier protein]. (2E)-Octadecenoyl-[acp] + NADH + H+ <=> Octadecanoyl-[acyl-carrier protein] + NAD+ (R07765, EC 1.3.1.9). Catalysed by enoyl-[acyl-carrier protein] reductase I: LU293_08470.
- Long-chain fatty acid => Long-chain acyl-CoA. ATP + Long-chain fatty acid + CoA <=> AMP + Diphosphate + Long-chain acyl-CoA (R00390, EC 6.2.1.3). Catalysed by long-chain-fatty-acid---CoA ligase: LU293_02055.

Other genes on the map
- acpP (LU293_06260): acyl carrier protein [K02078]

This pathway is Fatty acid biosynthesis - Moraxella nasovis.
KEGG pathway mns00061
Class: Metabolism > Lipid metabolism

Modules complete in this genome
- beta-Oxidation, acyl-CoA synthesis (M00086)
- Fatty acid biosynthesis, elongation (M00083)
